CTP biosynthesis via de novo pathway in Treponema brennaborense DSM 12168

Class: Pyrimidine metabolism. Proteins placed by automatic annotation (unreviewed entries).

Sub-pathway: UDP from UMP (UMPK route)
Step 1 of 1: UMP kinase (EC 2.7.4.22). Genes: Trebr_1466 (F4LNQ5)
  UMP + ATP = UDP + ADP [RHEA:24400]

Sub-pathway: CTP from UDP
Step 2 of 2: CTP synthase (glutamine hydrolyzing) (EC 6.3.4.2). Genes: Trebr_0875 (F4LJ54)
  UTP + L-glutamine + ATP + H2O = CTP + L-glutamate + ADP + phosphate + 2 H(+) [RHEA:26426]
Step 2 of 2: CTP synthase (glutamine hydrolyzing) (EC 6.3.4.2). Genes: pyrG (Trebr_1075, F4LKD3)
  UTP + L-glutamine + ATP + H2O = CTP + L-glutamate + ADP + phosphate + 2 H(+) [RHEA:26426]
  UTP + NH4(+) + ATP = CTP + ADP + phosphate + 2 H(+) [RHEA:16597]
  L-glutamine + H2O = L-glutamate + NH4(+) [RHEA:15889]
